Regulon: Genemark1.5055_g targets
Species: Coccomyxa subellipsoidea C-169
Database: PlantRegMap
Method: promoter scan with the factor's binding motif, no further support

Genes with the motif in their promoter (170):
gw1.5.240.1, estExt_Genemark1.C_10618, estExt_Genemark1.C_230101, estExt_Genemark1.C_30117, Genemark1.3136_g, fgenesh1_kg.12_#_13_#_2287_1_CBOZ_CBPA, Genemark1.7049_g, Genemark1.2624_g, estExt_Genemark1.C_230017, estExt_fgenesh1_pm.C_150034, gw1.10.65.1, Genemark1.774_g, estExt_Genemark1.C_60493, estExt_Genewise1.C_70406, estExt_Genewise1Plus.C_80247, fgenesh1_kg.17_#_29_#_4769_0_CBOZ5135.g1_CBOZ_CBPA, Genemark1.5261_g, e_gw1.5.370.1, estExt_fgenesh1_pg.C_20221, estExt_Genewise1Plus.C_10150, e_gw1.2.124.1, Genemark1.1027_g, Genemark1.8260_g, e_gw1.24.35.1, fgenesh1_pm.4_#_55,
Genemark1.5158_g, Genemark1.8350_g, Genemark1.3404_g, estExt_Genemark1.C_10729, fgenesh1_pm.19_#_37, estExt_fgenesh1_pg.C_80124, estExt_Genemark1.C_20079, estExt_fgenesh1_pg.C_150133, fgenesh1_pm.23_#_34, estExt_Genemark1.C_70179, estExt_Genemark1.C_170138, fgenesh1_pg.8_#_236, Genemark1.1866_g, estExt_fgenesh1_pg.C_20184, estExt_Genewise1.C_110295, e_gw1.4.204.1, estExt_Genemark1.C_40314, estExt_fgenesh1_pg.C_10252, estExt_fgenesh1_pm.C_40215, fgenesh1_kg.2_#_133_#_1660_1_CBOZ_CBPA, estExt_fgenesh1_pg.C_230073, fgenesh1_kg.7_#_76_#_100_2_CBOZ_CBPA, estExt_fgenesh1_pg.C_220007, estExt_Genewise1.C_60383, fgenesh1_pm.16_#_13,
estExt_Genemark1.C_160106, estExt_fgenesh1_pm.C_10087, estExt_fgenesh1_pm.C_60068, Genemark1.5251_g, estExt_Genemark1.C_110210, e_gw1.5.471.1, fgenesh1_kg.2_#_88_#_2467_1_CBOZ_CBPA, estExt_fgenesh1_pg.C_130190, estExt_fgenesh1_pm.C_80071, estExt_fgenesh1_pm.C_70111, e_gw1.17.136.1, estExt_fgenesh1_pm.C_20102, fgenesh1_pg.4_#_278, Genemark1.3102_g, estExt_fgenesh1_pg.C_130024, estExt_fgenesh1_pm.C_10269, estExt_fgenesh1_pm.C_70094, estExt_fgenesh1_pg.C_200048, estExt_fgenesh1_pm.C_150092, fgenesh1_kg.6_#_32_#_2352_1_CBOZ_CBPA, estExt_Genewise1Plus.C_70431, estExt_fgenesh1_pg.C_10195, Genemark1.8466_g, estExt_Genemark1.C_140035, estExt_Genewise1Plus.C_260049,
Genemark1.7521_g, fgenesh1_kg.7_#_111_#_2381_1_CBOZ_CBPA, fgenesh1_pm.2_#_171, estExt_fgenesh1_pm.C_140031, gw1.1.794.1, estExt_fgenesh1_pm.C_20007, e_gw1.23.128.1, fgenesh1_pm.8_#_19, Genemark1.7427_g, fgenesh1_kg.16_#_40_#_353_7_CBOZ_CBPA, estExt_fgenesh1_pg.C_20241, Genemark1.3306_g, Genemark1.730_g, e_gw1.24.93.1, estExt_Genemark1.C_10217, estExt_Genewise1.C_40723, fgenesh1_pm.2_#_237, estExt_fgenesh1_pm.C_20097, estExt_fgenesh1_pm.C_50226, fgenesh1_pm.1_#_3, estExt_fgenesh1_pg.C_150045, fgenesh1_pg.2_#_79, estExt_Genemark1.C_90060, Genemark1.8351_g, estExt_Genewise1.C_200206,
fgenesh1_pg.13_#_23, estExt_Genemark1.C_240007, gw1.2.429.1, estExt_Genemark1.C_120064, fgenesh1_kg.7_#_5_#_3894_1_CBOZ_CBPA, estExt_fgenesh1_pm.C_30076, estExt_Genemark1.C_70124, fgenesh1_pm.5_#_141, fgenesh1_kg.5_#_136_#_453_1_CBOZ_CBPA, Genemark1.460_g, estExt_fgenesh1_pg.C_60016, Genemark1.7704_g, fgenesh1_pm.6_#_226, Genemark1.1803_g, fgenesh1_kg.3_#_147_#_281_2_CBOZ_CBPA, estExt_Genewise1.C_220179, Genemark1.3401_g, Genemark1.3826_g, estExt_fgenesh1_pm.C_20040, Genemark1.8733_g, Genemark1.2596_g, estExt_Genemark1.C_80052, e_gw1.11.336.1, Genemark1.2342_g, estExt_Genewise1Plus.C_220070,
estExt_Genemark1.C_60496, Genemark1.2474_g, fgenesh1_pm.15_#_33, gw1.18.27.1, Genemark1.5724_g, estExt_fgenesh1_pm.C_210073, Genemark1.7267_g, Genemark1.7268_g, estExt_Genewise1Plus.C_20081, estExt_fgenesh1_pg.C_20533, Genemark1.5260_g, Genemark1.8476_g, Genemark1.5468_g, fgenesh1_pm.2_#_204, fgenesh1_pg.1_#_423, fgenesh1_kg.17_#_15_#_2433_1_CBOZ_CBPA, estExt_Genewise1Plus.C_90330, fgenesh1_pg.4_#_213, estExt_fgenesh1_pg.C_100133, fgenesh1_pg.17_#_24, e_gw1.4.454.1, fgenesh1_pg.6_#_83, fgenesh1_pm.3_#_107, e_gw1.14.335.1, estExt_Genewise1.C_50134,
fgenesh1_kg.1_#_102_#_4244_1_CBOZ_CBPA, gw1.21.124.1, fgenesh1_kg.1_#_70_#_291_1_CBOZ_CBPA, Genemark1.7922_g, Genemark1.8418_g, estExt_fgenesh1_pg.C_20504, estExt_fgenesh1_pm.C_120011, estExt_fgenesh1_pm.C_40089, Genemark1.1026_g, estExt_Genewise1Plus.C_50344, estExt_Genemark1.C_90322, Genemark1.6308_g, fgenesh1_pg.4_#_420, estExt_Genemark1.C_140034, e_gw1.15.147.1, fgenesh1_pg.1_#_237, e_gw1.2.116.1, estExt_Genemark1.C_270015, estExt_Genewise1.C_180125, estExt_Genewise1.C_100299
